Alanine, aspartate and glutamate metabolism - Bacillus tequilensis
KEGG pathway bteq00250
Organism: Bacillus tequilensis (Prokaryotes > Bacteria > Bacilli > Bacillus)
The steps and any description are KEGG's general ones. This genome's genes are matched to them by orthology.
Only part of this genome's gene assignments is listed here.
Class: Metabolism > Amino acid metabolism

GABA (gamma-Aminobutyrate) shunt (module M00027, partly present)
1) L-Glutamate => 4-Aminobutanoate. Reaction R00261.
2) 4-Aminobutanoate <=> Succinate semialdehyde. 4-Aminobutanoate + 2-Oxoglutarate <=> Succinate semialdehyde + L-Glutamate (R01648, EC 2.6.1.19). Catalysed by 4-aminobutyrate aminotransferase / (S)-3-amino-2-methylpropionate transaminase / 5-aminovalerate transaminase: gabT (G4P54_02140).
3) Succinate semialdehyde => Succinate. Succinate semialdehyde + NAD+ + H2O <=> Succinate + NADH + H+ (R00713, EC 1.2.1.16). Catalysed by succinate-semialdehyde dehydrogenase / glutarate-semialdehyde dehydrogenase: G4P54_02145. Alternatively: Succinate semialdehyde + NADP+ + H2O <=> Succinate + NADPH + H+ (R00714, EC 1.2.1.16, 1.2.1.79). Catalysed by succinate-semialdehyde dehydrogenase / glutarate-semialdehyde dehydrogenase: G4P54_02145.

Further reactions
  L-Glutamate <=> Ammonia + 2-Oxoglutarate. L-Glutamate + NAD+ + H2O <=> 2-Oxoglutarate + Ammonia + NADH + H+ (R00243, EC 1.4.1.2). Catalysed by glutamate dehydrogenase: gudB (G4P54_12030).
  L-Glutamate <=> Ammonia + 2-Oxoglutarate. L-Glutamate + NADP+ + H2O <=> 2-Oxoglutarate + Ammonia + NADPH + H+ (R00248, EC 1.4.1.13). Catalysed by glutamate synthase (NADPH) large chain: gltB (G4P54_10575); glutamate synthase (NADPH) small chain: gltD (G4P54_10570).
  L-Glutamine + 2-Oxoglutarate => L-Glutamate. 2 L-Glutamate + NADP+ <=> L-Glutamine + 2-Oxoglutarate + NADPH + H+ (R00114, EC 1.4.1.13). Catalysed by glutamate synthase (NADPH) large chain: gltB; glutamate synthase (NADPH) small chain: gltD.
  L-Glutamate => L-Glutamine. ATP + L-Glutamate + Ammonia <=> ADP + Orthophosphate + L-Glutamine (R00253, EC 6.3.1.2). Catalysed by glutamine synthetase: glnA (G4P54_10000).
  L-Glutamine => Ammonia + L-Glutamate. L-Glutamine + H2O <=> L-Glutamate + Ammonia (R00256, EC 3.5.1.2, 6.3.5.5). Catalysed by glutaminase: G4P54_01435, glsA (G4P54_07770); carbamoyl-phosphate synthase large subunit: G4P54_05915, carB (G4P54_08115); carbamoyl-phosphate synthase small subunit: G4P54_05910, carA (G4P54_08110); phosphoribosylformylglycinamidine synthase subunit PurQ / glutaminase: purQ (G4P54_03515).
  L-Glutamine => Carbamoyl phosphate. 2 ATP + L-Glutamine + HCO3- + H2O <=> 2 ADP + Orthophosphate + L-Glutamate + Carbamoyl phosphate (R00575, EC 6.3.5.5). Catalysed by carbamoyl-phosphate synthase large subunit: G4P54_05915, carB; carbamoyl-phosphate synthase small subunit: G4P54_05910, carA.
  2-Oxoglutaramate => 2-Oxoglutarate. 2-Oxoglutaramate + H2O <=> 2-Oxoglutarate + Ammonia (R00269, EC 3.5.1.3). Catalysed by omega-amidase: G4P54_07120.
  L-Glutamine => D-Glucosamine 6-phosphate. L-Glutamine + D-Fructose 6-phosphate <=> L-Glutamate + D-Glucosamine 6-phosphate (R00768, EC 2.6.1.16). Catalysed by glutamine---fructose-6-phosphate transaminase (isomerizing): glmS (G4P54_01145).
  L-Glutamine => 5-Phosphoribosylamine. 5-Phosphoribosylamine + Diphosphate + L-Glutamate <=> L-Glutamine + 5-Phospho-alpha-D-ribose 1-diphosphate + H2O (R01072, EC 2.4.2.14). Catalysed by amidophosphoribosyltransferase: G4P54_03525.
  (S)-1-Pyrroline-5-carboxylate <=> L-Glutamate. (S)-1-Pyrroline-5-carboxylate + NAD+ + 2 H2O <=> L-Glutamate + NADH + H+ (R00707, EC 1.2.1.88). Catalysed by 1-pyrroline-5-carboxylate dehydrogenase: pruA (G4P54_01815).
  (S)-1-Pyrroline-5-carboxylate <=> L-Glutamate. (S)-1-Pyrroline-5-carboxylate + NADP+ + 2 H2O <=> L-Glutamate + NADPH + H+ (R00708, EC 1.2.1.88). Catalysed by 1-pyrroline-5-carboxylate dehydrogenase: pruA.
  Pyruvate => L-Alanine. L-Alanine + NAD+ + H2O <=> Pyruvate + Ammonia + NADH + H+ (R00396, EC 1.4.1.1). Catalysed by alanine dehydrogenase: ald (G4P54_16280).
  2-Oxosuccinamate => Oxaloacetate. 2-Oxosuccinamate + H2O <=> Oxaloacetate + Ammonia (R00348, EC 3.5.1.3). Catalysed by omega-amidase: G4P54_07120.
  L-Aspartate <=> Oxaloacetate. L-Aspartate + 2-Oxoglutarate <=> Oxaloacetate + L-Glutamate (R00355, EC 2.6.1.1). Catalysed by aspartate aminotransferase: aspB (G4P54_11725); aspartate aminotransferase: G4P54_05095.
  L-Aspartate => Oxaloacetate. L-Aspartate + H2O + Oxygen <=> Oxaloacetate + Ammonia + Hydrogen peroxide (R00357, EC 1.4.3.16, 1.4.3.2). Catalysed by L-aspartate oxidase: nadB (G4P54_14195); L-amino-acid oxidase: G4P54_10790.
  L-Asparagine => L-Aspartate. L-Asparagine + H2O <=> L-Aspartate + Ammonia (R00485, EC 3.5.1.1). Catalysed by L-asparaginase: G4P54_01550, ansA (G4P54_12345).
  L-Aspartate => Fumarate. L-Aspartate <=> Fumarate + Ammonia (R00490, EC 4.3.1.1). Catalysed by aspartate ammonia-lyase: aspA (G4P54_12340).
  L-Aspartate <=> L-Asparagine. ATP + L-Aspartate + L-Glutamine + H2O <=> AMP + Diphosphate + L-Asparagine + L-Glutamate (R00578, EC 6.3.5.4). Catalysed by asparagine synthase (glutamine-hydrolysing): asnB (G4P54_05715), asnB (G4P54_15485).
  L-Aspartate => N6-(1,2-Dicarboxyethyl)-AMP. GTP + IMP + L-Aspartate <=> GDP + Orthophosphate + N6-(1,2-Dicarboxyethyl)-AMP (R01135, EC 6.3.4.4). Catalysed by adenylosuccinate synthase: purA (G4P54_20685).
  N6-(1,2-Dicarboxyethyl)-AMP => Fumarate. N6-(1,2-Dicarboxyethyl)-AMP <=> Fumarate + AMP (R01083, EC 4.3.2.2). Catalysed by adenylosuccinate lyase: purB (G4P54_03500).
  L-Aspartate => N-Carbamoyl-L-aspartate. Carbamoyl phosphate + L-Aspartate <=> Orthophosphate + N-Carbamoyl-L-aspartate (R01397, EC 2.1.3.2). Catalysed by aspartate carbamoyltransferase catalytic subunit: G4P54_08100.
  L-Aspartate => N-(L-Arginino)succinate. ATP + L-Citrulline + L-Aspartate <=> AMP + Diphosphate + N-(L-Arginino)succinate (R01954, EC 6.3.4.5). Catalysed by argininosuccinate synthase: G4P54_15005.
  N-(L-Arginino)succinate => Fumarate. N-(L-Arginino)succinate <=> Fumarate + L-Arginine (R01086, EC 4.3.2.1). Catalysed by argininosuccinate lyase: argH (G4P54_15000).
